One subsystem of Gut microbiome atlas model msp_1232, a genome-scale metabolic model of unclassified RF39 Mollicutes (metagenomic species pangenome msp_1232): 6 reactions.
The model file names no subsystems; reactions are grouped by the subsystem or pathway that their identifiers have in BiGG, VMH, KEGG or MetaCyc, so a group may be only a fragment of its pathway.

1. L-Arginine amidinohydrolase, EC 3.5.3.1
   H2O + L-Arginine => Ornithine + Urea  (cytosol)

2. L-Ornithine carboxy-lyase, EC 4.1.1.17
   Ornithine + H+ => CO2 + Putrescine  (cytosol)

3. N2-Acetyl-L-ornithine:L-glutamate N-acetyltransferase, EC 2.3.1.35
   L-Glutamate + N-Acetylornithine <=> Ornithine + N-Acetyl-L-glutamate  (cytosol)

4. ATP:N-acetyl-L-glutamate 5-phosphotransferase, EC 2.7.2.8
   ATP + H+ + N-Acetyl-L-glutamate <=> ADP + n-acetylglutamyl-phosphate  (cytosol)

5. N-Acetyl-L-glutamate-5-semialdehyde:NADP+ 5-oxidoreductase, EC 1.2.1.38
   NADP + Phosphate + 2-Acetamido-5-oxopentanoate <=> NADPH + n-acetylglutamyl-phosphate  (cytosol)

6. N2-Acetyl-L-ornithine:2-oxoglutarate aminotransferase, EC 2.6.1.11
   2-Oxoglutarate + N-Acetylornithine <=> L-Glutamate + 2-Acetamido-5-oxopentanoate  (cytosol)

Subsystem: Arginine and proline metabolism